1-deoxy-D-xylulose 5-phosphate biosynthesis in Pararhodospirillum photometricum DSM 122

Class: Metabolic intermediate biosynthesis. Proteins placed by automatic annotation (unreviewed entries).

Sub-pathway: 1-deoxy-D-xylulose 5-phosphate from D-glyceraldehyde 3-phosphate and pyruvate
Step 1 of 1: 1-deoxy-D-xylulose-5-phosphate synthase (EC 2.2.1.7). Genes: dxs2 (RSPPHO_01449, H6SJB0)
  D-glyceraldehyde 3-phosphate + pyruvate + H(+) = 1-deoxy-D-xylulose 5-phosphate + CO2 [RHEA:12605]
